Organism: Oryza sativa ssp. japonica
Source: MapMan bin assignment (PLAZA 5.0)

Genes assigned to this bin (1):
- LOC4336889 (maltose excess protein 1-like, chloroplastic)

MapMan bin: Carbohydrate metabolism > starch metabolism > degradation > sugar translocation > maltose transporter (MEX)
Identifier: 3.2.3.4.1
Parent bin: Carbohydrate metabolism > starch metabolism > degradation > sugar translocation
